One subsystem of Path2Models BMID000000141556, a genome-scale metabolic model of Bradyrhizobium sp. S23321: 14 reactions and 11 genes.
The model assigns no subsystems; reactions are grouped by the KEGG pathway of their KEGG reaction, so a group may be only a fragment of its pathway. Arrows are two-way because the pipeline did not curate directions.

reaction | equation | compartment | EC | gene rule | PMID
UDP-N-acetylmuramoyl-L-alanyl-D-glutamyl-meso-2,6-diaminoheptanedioate:D-alanyl-D-alanine ligase(ADP-forming) | H(+) + UDP-N-acetylmuramoyl-L-alanyl-D-glutamyl-6-carboxy-L-lysyl-D-alanyl-D-alanine + ADP + phosphate ⇌ UDP-N-acetylmuramoyl-L-alanyl-D-gamma-glutamyl-meso-2,6-diaminoheptanedioate(4-) + ATP + D-alanyl-D-alanine | intracellular | 6.3.2.10, 6.3.2.15 | S23_17150 | -
D-alanine:D-alanine ligase (ADP-forming) | H(+) + D-alanyl-D-alanine + ADP + phosphate ⇌ 2 D-alanine zwitterion + ATP | intracellular | 6.3.2.4 | S23_17220 or S23_60740 | -
UDP-N-acetylmuramoyl-L-alanyl-D-glutamyl-L-lysine:alanyl-D-alanine ligase (ADP-forming) | H(+) + ADP + UDP-N-acetyl-alpha-D-muramoyl-L-alanyl-gamma-D-glutamyl-L-lysyl-D-alanyl-D-alanine + phosphate ⇌ ATP + D-alanyl-D-alanine + UDP-N-acetylmuramoyl-L-alanyl-D-gamma-glutamyl-L-lysine(3-) | intracellular | 6.3.2.10 | S23_17150 | -
UDP-N-acetylmuramoyl-L-alanyl-D-glutamate:(L)-meso-2,6-diaminoheptanedioate gamma-ligase (ADP-forming) | H(+) + UDP-N-acetylmuramoyl-L-alanyl-D-gamma-glutamyl-meso-2,6-diaminoheptanedioate(4-) + ADP + phosphate ⇌ ATP + meso-2,6-diaminopimelic acid dizwitterion + UDP-N-acetylmuramoyl-L-alanyl-D-glutamate(4-) | intracellular | 6.3.2.13 | S23_17140 | -
UDP-N-acetylmuramoyl-L-alanine:D-glutamate ligase(ADP-forming) | H(+) + ADP + phosphate + UDP-N-acetylmuramoyl-L-alanyl-D-glutamate(4-) ⇌ UDP-N-acetylmuramoyl-L-alaninate(3-) + ATP + D-glutamate | intracellular | 6.3.2.9 | S23_17170 | -
UDP-N-acetylmuramate:L-alanine ligase (ADP-forming) | H(+) + UDP-N-acetylmuramoyl-L-alaninate(3-) + ADP + phosphate ⇌ ATP + L-alanine zwitterion + UDP-N-acetyl-alpha-D-muramate | intracellular | 6.3.2.8 | S23_17200 | -
UDP-N-acetylmuramate:NADP+ oxidoreductase | H(+) + NADH(2-) + UDP-N-acetyl-3-O-(1-carboxylatovinyl)-alpha-D-glucosamine ⇌ UDP-N-acetyl-alpha-D-muramate + NAD(+) | intracellular | 1.1.1.158 | S23_17210 | -
UDP-N-acetylmuramate:NADP+ oxidoreductase | H(+) + UDP-N-acetyl-3-O-(1-carboxylatovinyl)-alpha-D-glucosamine + NADPH ⇌ NADP(+) + UDP-N-acetyl-alpha-D-muramate | intracellular | 1.1.1.158 | S23_17210 | -
undecaprenyl-diphosphate phosphohydrolase | H2O + Undecaprenyl diphosphate ⇌ H(+) + ditrans,octacis-undecaprenyl phosphate + phosphate | intracellular | 3.6.1.27 | S23_01250 | -
UDPMurAc(oyl-L-Ala-D-gamma-Glu-L-Lys-D-Ala-D-Ala):undecaprenyl-phosphate phospho-N-acetylmuramoyl-pentapeptide-transferase | undecaprenyldiphosphonato-N-acetylmuramoyl-L-alanyl-D-gamma-glutamyl-L-lysyl-D-alanyl-D-alanine + UMP(2-) ⇌ UDP-N-acetyl-alpha-D-muramoyl-L-alanyl-gamma-D-glutamyl-L-lysyl-D-alanyl-D-alanine + ditrans,octacis-undecaprenyl phosphate | intracellular | 2.7.8.13 | S23_17160 | -
UDP-N-acetylmuramoyl-L-alanyl-gamma-D-glutamyl-meso-2,6-diaminopimeloyl-D-alanyl-D-alanine:undecaprenyl-phosphate phospho-N-acetylmuramoyl-pentapeptide-transferase | UDP-N-acetylmuramoyl-L-alanyl-D-glutamyl-6-carboxy-L-lysyl-D-alanyl-D-alanine + ditrans,octacis-undecaprenyl phosphate ⇌ N-acetylmuramoyl-L-alanyl-D-glutamyl-meso-2,6-diaminopimelyl-D-alanyl-D-alanine-diphosphoundecaprenol + UMP(2-) | intracellular | 2.7.8.13 | S23_17160 | -
UDP-N-acetyl-D-glucosamine:undecaprenyl-diphospho-N-acetylmuramoyl-L-alanyl-gamma-D-glutamyl-meso-2,6-diaminopimeloyl-D-alanyl-D-alanine 4-beta-N-acetylglucosaminlytransferase | H(+) + N-acetylmuramoyl-L-alanyl-D-glutamyl-meso-2,6-diaminopimelyl-D-alanyl-D-alanine-diphosphoundecaprenyl-N-acetylglucosamine + UDP ⇌ N-acetylmuramoyl-L-alanyl-D-glutamyl-meso-2,6-diaminopimelyl-D-alanyl-D-alanine-diphosphoundecaprenol + UDP-N-acetyl-alpha-D-glucosamine(2-) | intracellular | 2.4.1.227 | S23_17190 | -
Phosphoenolpyruvate:UDP-N-acetyl-D-glucosamine 1-carboxyvinyl-transferase | UDP-N-acetyl-alpha-D-glucosamine(2-) + phosphoenolpyruvate ⇌ UDP-N-acetyl-3-O-(1-carboxylatovinyl)-alpha-D-glucosamine + phosphate | intracellular | 2.5.1.7 | S23_00080 | -
UDP-N-acetyl-D-glucosamine:N-acetyl-alpha-D-muramyl(oyl-L-Ala-gamma-D-Glu-L-Lys-D-Ala-D-Ala)-diphosphoundecaprenol 4-beta-N-acetylglucosaminlytransferase | H(+) + undecaprenyldiphosphonato-N-acetyl-(N-acetylglucosaminyl)muramoyl-L-alanyl-gamma-D-glutamyl-L-lysyl-D-alanyl-D-alanine + UDP ⇌ undecaprenyldiphosphonato-N-acetylmuramoyl-L-alanyl-D-gamma-glutamyl-L-lysyl-D-alanyl-D-alanine + UDP-N-acetyl-alpha-D-glucosamine(2-) | intracellular | 2.4.1.227 | S23_17190 | -

Subsystem: Peptidoglycan biosynthesis